Pyridoxal 5'-phosphate biosynthesis in Silvibacterium bohemicum

Class: Cofactor biosynthesis. Proteins placed by automatic annotation (unreviewed entries).

Member: pyridoxal 5'-phosphate synthase (glutamine hydrolyzing) (EC 4.3.3.6); glutaminase (EC 3.5.1.2). Genes: pdxT (HNQ77_004615, A0A841JZ84)
  aldehydo-D-ribose 5-phosphate + D-glyceraldehyde 3-phosphate + L-glutamine = pyridoxal 5'-phosphate + L-glutamate + phosphate + 3 H2O + H(+) [RHEA:31507]
  L-glutamine + H2O = L-glutamate + NH4(+) [RHEA:15889]
